A KEGG organism pathway
Organism: Vibrio ruber (Prokaryotes > Bacteria > other Gammaproteobacteria > Vibrio)
Genes are placed on KEGG's reference pathway by orthology. The organism may not use every step.

[Interactions and regulation (reference wiring, genes placed by orthology)]
  luxS is linked to the complex of RND59_15775 [luxQ] + RND59_15780 [luxP] via AI-2.
  The complex of RND59_15775 [luxQ] + RND59_15780 [luxP] activates luxU by phosphorylation.
  luxU activates luxO by phosphorylation.
  RND59_15490 [ainS] is linked to RND59_15495 [luxN]/RND59_15500 [luxN] via N-(3-Hydroxybutanoyl)-L-homoserine lactone.
  RND59_15495 [luxN]/RND59_15500 [luxN] activates luxU by phosphorylation.
  cqsA is linked to RND59_19105 [cqsS] via CAI-1.
  RND59_19105 [cqsS] activates luxU by phosphorylation.
  RND59_04675 [aphA] represses expression of RND59_03360 [hapR].
  RND59_17265 [qseC] activates RND59_17270 [qseB] by phosphorylation.
  luxS is linked to R-THMF (relation type not given).
  crp induces expression of zur.

[Genes]
  luxS (RND59_09405): S-ribosylhomocysteine lyase [K07173; EC 4.4.1.21]
  RND59_15780: autoinducer 2-binding periplasmic protein LuxP [K10910]
  RND59_15775: LuxQ periplasmic sensor domain-containing protein [K10909; EC 2.7.13.3, 3.1.3.-]
  RND59_15490: acyl-homoserine-lactone synthase [K13062; EC 2.3.1.184]
  RND59_15495: hybrid sensor histidine kinase/response regulator [K15850; EC 2.7.13.3, 3.1.3.-]
  RND59_15500: hybrid sensor histidine kinase/response regulator [K15850; EC 2.7.13.3, 3.1.3.-]
  cqsA (RND59_19100): alpha-hydroxyketone-type quorum-sensing autoinducer synthase [K10915; EC 2.3.-.-]
  RND59_19105: hybrid sensor histidine kinase/response regulator [K10916; EC 2.7.13.3, 3.1.3.-]
  luxU (RND59_01065): quorum-sensing phosphorelay protein LuxU [K10911]
  luxO (RND59_01070): quorum-sensing sigma-54 dependent transcriptional regulator LuxO [K10912]
  hfq (RND59_07820): RNA chaperone Hfq [K03666]
  RND59_03360: LuxR/HapR/OpaR family quorum-sensing transcriptional regulator [K10913]
  RND59_04675: PadR family transcriptional regulator [K10917]
  RND59_14490: anthranilate synthase component 1 [K01657; EC 4.1.3.27]
  RND59_14495: aminodeoxychorismate/anthranilate synthase component II [K01658; EC 4.1.3.27]
  RND59_10075: M23 family metallopeptidase [K08642; EC 3.4.24.-]
  RND59_13900: 3-deoxy-7-phosphoheptulonate synthase [K01626; EC 2.5.1.54]
  aroG (RND59_17550): 3-deoxy-7-phosphoheptulonate synthase AroG [K01626; EC 2.5.1.54]
  RND59_02750: 3-deoxy-7-phosphoheptulonate synthase [K01626; EC 2.5.1.54]
  RND59_08010: 3-deoxy-7-phosphoheptulonate synthase [K01626; EC 2.5.1.54]
  RND59_08000: isochorismatase family protein [K20261; EC 3.3.2.15]
  RND59_07995: anthranilate synthase family protein [K13063; EC 2.6.1.86]
  RND59_17265: ATP-binding protein [K07645; EC 2.7.13.3]
  RND59_17270: response regulator [K07666]
  RND59_14725: ABC transporter substrate-binding protein [K02055]
  RND59_12960: extracellular solute-binding protein [K02055]
  RND59_14730: ABC transporter permease [K02053]
  RND59_14735: ABC transporter permease subunit [K02053]
  RND59_12945: ABC transporter permease subunit [K02053]
  RND59_14740: ABC transporter ATP-binding protein [K02052]
  RND59_12940: ABC transporter ATP-binding protein [K02052]
  RND59_08420: asparagine synthetase B family protein [K18316; EC 6.3.3.6]
  RND59_08415: enoyl-CoA hydratase/isomerase family protein [K18317; EC 2.3.1.226]
  RND59_08410: TauD/TfdA family dioxygenase [K18315; EC 1.14.20.3]
  RND59_08400: 2Fe-2S iron-sulfur cluster binding domain-containing protein [K18319]
  RND59_11745: polysaccharide lyase family 1 protein [K01728; EC 4.2.2.2]
  fadD (RND59_00010): long-chain-fatty-acid--CoA ligase FadD [K01897; EC 6.2.1.3]
  crp (RND59_04475): cAMP-activated global transcriptional regulator CRP [K10914]
  zur (RND59_07955): zinc uptake transcriptional repressor Zur [K09823]
  RND59_04515: glycoside hydrolase family 5 protein [K01218; EC 3.2.1.78]
  ribA (RND59_14090): GTP cyclohydrolase II [K01497; EC 3.5.4.25]
  ribD (RND59_10140): bifunctional diaminohydroxyphosphoribosylaminopyrimidine deaminase/5-amino-6-(5-phosphoribosylamino)uracil reductase RibD [K11752; EC 3.5.4.26, 1.1.1.193]
  RND59_11985: efflux transporter outer membrane subunit [K18139]
  RND59_11275: ABC transporter substrate-binding protein [K15580]
  oppB (RND59_11270): oligopeptide ABC transporter permease OppB [K15581]
  oppC (RND59_11265): oligopeptide ABC transporter permease OppC [K15582]
  RND59_11260: ABC transporter ATP-binding protein [K15583]
  oppF (RND59_11255): murein tripeptide/oligopeptide ABC transporter ATP binding protein OppF [K10823]
  RND59_16620: ABC transporter substrate-binding protein [K02035]
  RND59_00450: ABC transporter substrate-binding protein [K02035]
  RND59_05785: ABC transporter substrate-binding protein [K02035]
  RND59_16625: ABC transporter permease [K02033]
  RND59_00445: ABC transporter permease [K02033]
  RND59_05780: ABC transporter permease [K02033]
  RND59_16630: ABC transporter permease [K02034]
  RND59_00440: ABC transporter permease [K02034]
  RND59_05775: ABC transporter permease [K02034]
  RND59_16635: ABC transporter ATP-binding protein [K02031]
  RND59_00435: ATP-binding cassette domain-containing protein [K02031]
  RND59_05790: ABC transporter ATP-binding protein [K02031]
  RND59_16640: dipeptide ABC transporter ATP-binding protein [K02032]
  yidC (RND59_06160): membrane protein insertase YidC [K03217]
  secE (RND59_07675): preprotein translocase subunit SecE [K03073]
  secG (RND59_03125): preprotein translocase subunit SecG [K03075]
  secY (RND59_04295): preprotein translocase subunit SecY [K03076]
  yajC (RND59_02385): preprotein translocase subunit YajC [K03210]
  secA (RND59_09690): preprotein translocase subunit SecA [K03070; EC 7.4.2.8]
  ftsY (RND59_07010): signal recognition particle-docking protein FtsY [K03110]
  secB (RND59_04690): protein-export chaperone SecB [K03071]
  ffh (RND59_09420): signal recognition particle protein [K03106; EC 3.6.5.4]

Name of this pathway: Quorum sensing - Vibrio ruber
KEGG pathway vru02024
Class: Cellular Processes > Cellular community - prokaryotes
